Wybutosine-tRNA(Phe) biosynthesis in Loa loa

Class: tRNA modification. Proteins placed by automatic annotation (unreviewed entries).

Other members. Genes: A0A1I7VPP0
